Pathway: Propanoate metabolism - Kitasatospora albolonga
KEGG pathway kab00640
Organism: Kitasatospora albolonga (Prokaryotes > Bacteria > Actinomycetota > Kitasatospora)
Genes are placed on KEGG's reference pathway by orthology. The organism may not use every step.
Class: Metabolism > Carbohydrate metabolism

## Propanoyl-CoA metabolism, propanoyl-CoA => succinyl-CoA (module M00741, complete in this genome)
1. Propanoyl-CoA => (S)-Methylmalonyl-CoA. ATP + Propanoyl-CoA + HCO3- <=> ADP + Orthophosphate + (S)-Methylmalonyl-CoA (R01859, EC 6.4.1.3). Catalysed by acetyl-CoA/propionyl-CoA/long-chain acyl-CoA carboxylase, biotin carboxylase, biotin carboxyl carrier protein: B7C62_23215; propionyl-CoA/long-chain acyl-CoA carboxylase carboxyl transferase subunit: B7C62_23235; acyl-CoA carboxylase epsilon subunit: B7C62_23230.
2. (S)-Methylmalonyl-CoA <=> (R)-Methylmalonyl-CoA. (R)-Methylmalonyl-CoA <=> (S)-Methylmalonyl-CoA (R02765, EC 5.1.99.1). Catalysed by methylmalonyl-CoA/ethylmalonyl-CoA epimerase: B7C62_25910.
3. (R)-Methylmalonyl-CoA <=> Succinyl-CoA (R00833, EC 5.4.99.2). Catalysed by methylmalonyl-CoA mutase: B7C62_00795, B7C62_00800.

## Further reactions
- Propanoyl-CoA <=> Propenoyl-CoA. Propanoyl-CoA + Oxygen <=> Propenoyl-CoA + Hydrogen peroxide (R12356, EC 1.3.3.6). Catalysed by acyl-CoA oxidase: B7C62_01315, B7C62_10420.
- Propenoyl-CoA <=> 3-Hydroxypropionyl-CoA. 3-Hydroxypropionyl-CoA <=> Propenoyl-CoA + H2O (R03045, EC 4.2.1.17). Catalysed by enoyl-CoA hydratase: B7C62_26215, B7C62_31355; 3-hydroxyacyl-CoA dehydrogenase / enoyl-CoA hydratase / 3-hydroxybutyryl-CoA epimerase: B7C62_32545.
- 3-Oxopropanoate => Acetyl-CoA. 3-Oxopropanoate + CoA + NAD+ <=> Acetyl-CoA + CO2 + NADH + H+ (R00705, EC 1.2.1.18, 1.2.1.27). Catalysed by malonate-semialdehyde dehydrogenase (acetylating) / methylmalonate-semialdehyde dehydrogenase: B7C62_10185, B7C62_31375.
- 3-Oxopropanoate => Acetyl-CoA. 3-Oxopropanoate + CoA + NADP+ <=> Acetyl-CoA + CO2 + NADPH + H+ (R00706, EC 1.2.1.18). Catalysed by malonate-semialdehyde dehydrogenase (acetylating) / methylmalonate-semialdehyde dehydrogenase: B7C62_10185, B7C62_31375.
- Oxaloacetate + Propanoyl-CoA <=> 2-Methylcitrate. 2-Methylcitrate + CoA <=> Propanoyl-CoA + Oxaloacetate + H2O (R00931, EC 2.3.3.5). Catalysed by 2-methylcitrate synthase: B7C62_31335.
- 2-Methylcitrate => (Z)-But-2-ene-1,2,3-tricarboxylate. 2-Methylcitrate <=> (Z)-But-2-ene-1,2,3-tricarboxylate + H2O (R04424, EC 4.2.1.79). Catalysed by 2-methylcitrate dehydratase: B7C62_31345.
- (Z)-But-2-ene-1,2,3-tricarboxylate <=> (2S,3R)-3-Hydroxybutane-1,2,3-tricarboxylate. (2S,3R)-3-Hydroxybutane-1,2,3-tricarboxylate <=> (Z)-But-2-ene-1,2,3-tricarboxylate + H2O (R04425, EC 4.2.1.99). Catalysed by aconitate hydratase A / 2-methylisocitrate dehydratase: B7C62_29630.
- (2S,3R)-3-Hydroxybutane-1,2,3-tricarboxylate <=> Succinate. (2S,3R)-3-Hydroxybutane-1,2,3-tricarboxylate <=> Pyruvate + Succinate (R00409, EC 4.1.3.30). Catalysed by isocitrate/methylisocitrate lyase: B7C62_00900; methylisocitrate lyase: B7C62_31340.
- Propanoyl-CoA <=> Propionyladenylate. Propionyladenylate + CoA <=> AMP + Propanoyl-CoA (R00926, EC 6.2.1.1). Catalysed by acetyl-CoA synthetase: B7C62_14990, B7C62_30500.
- Propionyladenylate <=> Propanoate. ATP + Propanoate <=> Diphosphate + Propionyladenylate (R01354, EC 6.2.1.1). Catalysed by acetyl-CoA synthetase: B7C62_14990, B7C62_30500.
- Propanoate <=> Propanoyl-CoA. ATP + Propanoate + CoA <=> ADP + Orthophosphate + Propanoyl-CoA (R00920, EC 6.2.1.13). Catalysed by acetate---CoA ligase (ADP-forming): B7C62_21030.
- Propanoyl phosphate <=> Propanoyl-CoA. Propanoyl-CoA + Orthophosphate <=> Propanoyl phosphate + CoA (R00921, EC 2.3.1.8). Catalysed by phosphate acetyltransferase: B7C62_26070.
- Thiamin diphosphate + 2-Oxobutanoate => 2-(alpha-Hydroxypropyl)thiamine diphosphate. 2-Oxobutanoate + Thiamin diphosphate <=> 2-(alpha-Hydroxypropyl)thiamine diphosphate + CO2 (R10996, EC 1.2.4.4). Catalysed by 2-oxoisovalerate dehydrogenase E1 component subunit alpha: B7C62_16580, B7C62_16665; 2-oxoisovalerate dehydrogenase E1 component subunit beta: B7C62_16575, B7C62_16660.
- 2-(alpha-Hydroxypropyl)thiamine diphosphate + Enzyme N6-(lipoyl)lysine <=> Enzyme N6-(S-propyldihydrolipoyl)lysine + Thiamin diphosphate (R10997, EC 1.2.4.4). Catalysed by 2-oxoisovalerate dehydrogenase E1 component subunit alpha: B7C62_16580, B7C62_16665; 2-oxoisovalerate dehydrogenase E1 component subunit beta: B7C62_16575, B7C62_16660.
- Enzyme N6-(S-propyldihydrolipoyl)lysine => Enzyme N6-(dihydrolipoyl)lysine + Propanoyl-CoA. Propanoyl-CoA + Enzyme N6-(dihydrolipoyl)lysine <=> CoA + Enzyme N6-(S-propyldihydrolipoyl)lysine (R10998, EC 2.3.1.168). Catalysed by 2-oxoisovalerate dehydrogenase E2 component (dihydrolipoyl transacylase): B7C62_16570, B7C62_16655.
- Enzyme N6-(dihydrolipoyl)lysine => Enzyme N6-(lipoyl)lysine. Enzyme N6-(dihydrolipoyl)lysine + NAD+ <=> Enzyme N6-(lipoyl)lysine + NADH + H+ (R07618, EC 1.8.1.4). Catalysed by dihydrolipoyl dehydrogenase: B7C62_07665, B7C62_30035.
- Propanoate <=> Propanoyl phosphate. ATP + Propanoate <=> ADP + Propanoyl phosphate (R01353, EC 2.7.2.1). Catalysed by acetate kinase: B7C62_26065.
- beta-Alanine <=> 3-Oxopropanoate. beta-Alanine + 2-Oxoglutarate <=> 3-Oxopropanoate + L-Glutamate (R00908, EC 2.6.1.19). Catalysed by 4-aminobutyrate aminotransferase: B7C62_30905; 4-aminobutyrate aminotransferase / (S)-3-amino-2-methylpropionate transaminase / 5-aminovalerate transaminase: B7C62_27610.
- Acetyl-CoA => Malonyl-CoA. ATP + Acetyl-CoA + HCO3- <=> ADP + Orthophosphate + Malonyl-CoA (R00742, EC 6.4.1.2). Catalysed by acetyl-CoA/propionyl-CoA/long-chain acyl-CoA carboxylase, biotin carboxylase, biotin carboxyl carrier protein: B7C62_23215.
- (S)-Methylmalonate semialdehyde => Propanoyl-CoA. (S)-Methylmalonate semialdehyde + CoA + NAD+ <=> Propanoyl-CoA + CO2 + NADH + H+ (R00935, EC 1.2.1.27). Catalysed by malonate-semialdehyde dehydrogenase (acetylating) / methylmalonate-semialdehyde dehydrogenase: B7C62_10185, B7C62_31375.
- Succinate <=> Succinyl-CoA. ATP + Succinate + CoA <=> ADP + Orthophosphate + Succinyl-CoA (R00405, EC 6.2.1.5). Catalysed by succinyl-CoA synthetase alpha subunit: B7C62_22670; succinyl-CoA synthetase beta subunit: B7C62_22665.

## Modules complete in this genome
- Propanoyl-CoA metabolism, propanoyl-CoA => succinyl-CoA (M00741)
- Methylcitrate cycle (M00982)
